Organism: Litorivita pollutaquae. Proteins placed by automatic annotation (unreviewed entries).

Member: pyrroloquinoline-quinone synthase (EC 1.3.3.11). Genes: pqqC (DI396_08835, A0A2V4MLK2)
  6-(2-amino-2-carboxyethyl)-7,8-dioxo-1,2,3,4,7,8-hexahydroquinoline-2,4-dicarboxylate + 3 O2 = pyrroloquinoline quinone + 2 H2O2 + 2 H2O + H(+) [RHEA:10692]
Member: PqqA peptide cyclase (EC 1.21.98.4). Genes: pqqE (DI396_08845, A0A2V4NMK0)
  [PQQ precursor protein] + S-adenosyl-L-methionine = E-Y cross-linked-[PQQ precursor protein] + 5'-deoxyadenosine + L-methionine + H(+) [RHEA:56836]
Other members. Genes: pqqB (DI396_08830, A0A2V4MYF9), pqqA (DI396_08825, A0A2V4NBL0), pqqD (DI396_08840, A0A2V4NS24)

Pathway: pyrroloquinoline quinone biosynthesis (cofactor biosynthesis) in Litorivita pollutaquae.
